Vitamin B6 metabolism in Mycobacterium paragordonae
Subsystem of 1389713.6 (emmamglass/ProbioticsAndWomensHealth), a genome-scale metabolic model of Mycobacterium paragordonae. It holds 10 reactions and 12 genes.
The model file names no subsystems; reactions are grouped by the subsystem or pathway that their identifiers have in BiGG, VMH, KEGG or MetaCyc, so a group may be only a fragment of its pathway.
The model names genes by KEGG entries, such as mchi:AN480_12870. These are probably homologs, not this organism's own genes.

reaction | equation | compartment | EC | gene rule | PMID
O-Phospho-4-hydroxy-L-threonine phospho-lyase (adding water) | 4-(Phosphonooxy)-threonine + H2O => 4-Hydroxy-L-threonine + Phosphate | cytosol | 4.2.3.1 | mchi:AN480_12870 or mfj:MFLOJ_49900 | -
PYRIDOXINE-4-DEHYDROGENASE-RXN | Pyridoxol + NADP <=> Pyridoxal + NADPH + H+ | cytosol | 1.1.1.65 | bur:Bcep18194_B2855 or rle:RL3415 or mavi:RC58_05445 or noa:BKM31_09400 or mfj:MFLOJ_19870 | -
1.4.3.5 (Plastidal) | Pyridoxine phosphate + O2 => Pyridoxal phosphate + H2O2 | cytosol | 1.4.3.5 | mhad:B586_05955 | -
1.4.3.5 (Plastidal) | Pyridoxamine phosphate + H2O + O2 => NH3 + Pyridoxal phosphate + H2O2 | cytosol | 1.4.3.5 | mhad:B586_05955 | -
Pyridoxine:oxygen oxidoreductase (deaminating) | O2 + Pyridoxol => H2O2 + Pyridoxal | cytosol | 1.1.3.12, 1.4.3.5 | mhad:B586_05955 | -
Pyridoxamine:oxygen oxidoreductase (deaminating) | PM + H2O + O2 => NH3 + H2O2 + Pyridoxal | cytosol | 1.4.3.5 | mhad:B586_05955 | -
2-(Acetamidomethylene)Succinate Amidohydrolase (Deaminating, Decarboxylating) | 2-(Acetamidomethylene)succinate + 2 H2O + H+ => CO2 + NH3 + Acetate + 4-Oxobutanoate | cytosol | 3.5.1.29 | mlo:mlr6787 or mam:Mesau_02079 | -
O-Phospho-4-hydroxy-L-threonine:2-oxoglutarate aminotransferase | 4-(Phosphonooxy)-threonine + 2-Oxoglutarate <=> 2-Oxo-3-hydroxy-4-phosphobutanoate + L-Glutamate | cytosol | 2.6.1.52 | mmi:MMAR_4648 | -
NAD-dependent threonine 4-phosphate dehydrogenase | NAD + 4-(Phosphonooxy)-threonine <=> 2-Amino-3-oxo-4-phosphonooxybutyrate + NADH + H+ | cytosol | 1.1.1.262 | rhj:HZY79_12550 | -
rxn05116 | H+ + 2-Amino-3-oxo-4-phosphonooxybutyrate => 3-Amino-2-oxopropyl phosphate + CO2 | cytosol | - | rhj:HZY79_12550 | -

Genes: mchi:AN480_12870, mfj:MFLOJ_49900, bur:Bcep18194_B2855, rle:RL3415, mavi:RC58_05445, noa:BKM31_09400, mfj:MFLOJ_19870, mhad:B586_05955, mlo:mlr6787, mam:Mesau_02079, mmi:MMAR_4648, rhj:HZY79_12550